Organism: Pyrus bretschneideri
Source: PlantRegMap
Method: promoter scan with the factor's binding motif, no further support

Genes with the motif in their promoter (86):
Pbr000168.1, Pbr000284.1, Pbr000547.1, Pbr000654.1, Pbr001296.1, Pbr001439.1, Pbr001634.1, Pbr001707.1, Pbr001839.1, Pbr002333.1, Pbr003046.1, Pbr003299.1, Pbr003581.1, Pbr003656.1, Pbr004130.1, Pbr005005.1, Pbr005669.1, Pbr006570.1, Pbr007692.1, Pbr008502.1, Pbr008628.1, Pbr009031.1, Pbr009041.1, Pbr010318.1, Pbr010604.1,
Pbr011524.1, Pbr011914.1, Pbr012188.1, Pbr012343.1, Pbr012783.1, Pbr013297.1, Pbr013883.1, Pbr014107.1, Pbr014123.1, Pbr014150.1, Pbr014179.1, Pbr014524.1, Pbr015269.1, Pbr015740.1, Pbr015827.1, Pbr017403.1, Pbr018457.1, Pbr019391.1, Pbr019579.3, Pbr019790.1, Pbr019944.1, Pbr020320.2, Pbr021468.1, Pbr022004.1, Pbr022187.1,
Pbr022700.1, Pbr022876.1, Pbr023123.1, Pbr023902.1, Pbr025764.1, Pbr026230.2, Pbr026677.1, Pbr027555.2, Pbr029730.1, Pbr029959.2, Pbr030603.1, Pbr031464.1, Pbr031493.1, Pbr031601.1, Pbr031663.1, Pbr031769.1, Pbr032017.1, Pbr032128.3, Pbr033108.1, Pbr034774.1, Pbr035442.1, Pbr035739.1, Pbr036497.1, Pbr036525.1, Pbr036773.1,
Pbr037808.1, Pbr037887.1, Pbr037937.1, Pbr038171.1, Pbr038533.1, Pbr040083.1, Pbr041652.1, Pbr041938.2, Pbr042136.1, Pbr042761.1, Pbr042867.1

Regulon: Pbr006376.1 targets
